Pathway: Ubiquinone and other terpenoid-quinone biosynthesis - Sphingomonas panacis
KEGG pathway span00130
Organism: Sphingomonas panacis (Prokaryotes > Bacteria > Alphaproteobacteria > Sphingomonas)
Genes are placed on KEGG's reference pathway by orthology. The organism may not use every step.
Class: Metabolism > Metabolism of cofactors and vitamins

Ubiquinone (UQ), also called coenzyme Q, and plastoquinone (PQ) are electron carriers in oxidative phosphorylation and photosynthesis, respectively. The quinoid nucleus of ubiquinone is derived from the shikimate pathway; 4-hydroxybenzoate is directly formed from chorismate in bacteria, while it can be formed from either chorismate or tyrosine in yeast. The following biosynthesis of terpenoid moiety involves reactions of prenylation, decarboxylation, and three hydroxylations alternating with three methylations. The order of these reactions are somewhat different between bacteria and yeast. Phylloquinone (vitamin K1), menaquinone (vitamin K2), and tocopherol (vitamin E) are fat-soluble vitamins. Phylloquinone is a compound present in all photosynthetic plants serving as a cofactor for photosystem I-mediated electron transport. Menaquinone is an obligatory component of the electron-transfer pathway in bacteria.

Ubiquinone biosynthesis, prokaryotes, chorismate (+ polyprenyl-PP) => ubiquinol (module M00117, partly present):
(1) Chorismate <=> 4-Hydroxybenzoate. Reaction R01302. No gene is listed for this step.
(2) 4-Hydroxybenzoate + all-trans-Polyprenyl diphosphate => 4-Hydroxy-3-polyprenylbenzoate. all-trans-Polyprenyl diphosphate + 4-Hydroxybenzoate <=> 4-Hydroxy-3-polyprenylbenzoate + Diphosphate (R05000, EC 2.5.1.39). Catalysed by 4-hydroxybenzoate polyprenyltransferase: AWL63_21860.
(3) 4-Hydroxy-3-polyprenylbenzoate => 2-Polyprenylphenol. Reaction R04985. No gene is listed for this step.
(4) 2-Polyprenylphenol => 2-Polyprenyl-6-hydroxyphenol. Reaction R08768. No gene is listed for this step.
(5) 2-Polyprenyl-6-hydroxyphenol => 2-Polyprenyl-6-methoxyphenol. 2-Polyprenyl-6-hydroxyphenol + S-Adenosyl-L-methionine <=> 2-Polyprenyl-6-methoxyphenol + S-Adenosyl-L-homocysteine (R08769, EC 2.1.1.222). Catalysed by 2-polyprenyl-6-hydroxyphenyl methylase / 3-demethylubiquinone-9 3-methyltransferase: AWL63_01095.
(6) 2-Polyprenyl-6-methoxyphenol => 2-Methoxy-6-all-trans-polyprenyl-1,4-benzoquinol. 2-Polyprenyl-6-methoxyphenol + Oxygen <=> 2-Methoxy-6-all-trans-polyprenyl-1,4-benzoquinol + H2O (R12658, EC 1.14.13.-). Catalysed by 2-octaprenyl-6-methoxyphenol hydroxylase: AWL63_05295.
(7) 2-Methoxy-6-all-trans-polyprenyl-1,4-benzoquinol => 5-Methoxy-2-methyl-3-(all-trans-polyprenyl)benzene-1,4-diol. S-Adenosyl-L-methionine + 2-Methoxy-6-all-trans-polyprenyl-1,4-benzoquinol <=> S-Adenosyl-L-homocysteine + 5-Methoxy-2-methyl-3-(all-trans-polyprenyl)benzene-1,4-diol (R09737, EC 2.1.1.201). Catalysed by demethylmenaquinone methyltransferase / 2-methoxy-6-polyprenyl-1,4-benzoquinol methylase: ubiE (AWL63_11475).
(8) 5-Methoxy-2-methyl-3-(all-trans-polyprenyl)benzene-1,4-diol => 3-Demethylubiquinol. 5-Methoxy-2-methyl-3-(all-trans-polyprenyl)benzene-1,4-diol + Reduced acceptor + Oxygen <=> 3-Demethylubiquinol + Acceptor + H2O (R12067, EC 1.14.99.60). Catalysed by 3-demethoxyubiquinol 3-hydroxylase: AWL63_02520.
(9) 3-Demethylubiquinol => Ubiquinol. S-Adenosyl-L-methionine + 3-Demethylubiquinol <=> S-Adenosyl-L-homocysteine + Ubiquinol (R12657, EC 2.1.1.64). Catalysed by 2-polyprenyl-6-hydroxyphenyl methylase / 3-demethylubiquinone-9 3-methyltransferase: AWL63_01095.

Further reactions:
- Demethylmenaquinol => Menaquinol. Demethylmenaquinol + S-Adenosyl-L-methionine <=> Menaquinol + S-Adenosyl-L-homocysteine (R09736, EC 2.1.1.163). Catalysed by demethylmenaquinone methyltransferase / 2-methoxy-6-polyprenyl-1,4-benzoquinol methylase: ubiE.
- Phylloquinone => Phylloquinol. Phylloquinone + NADH + H+ <=> Phylloquinol + NAD+ (R03816, EC 1.6.5.2). Catalysed by NAD(P)H dehydrogenase (quinone): AWL63_03350, AWL63_03395, AWL63_22880, AWL63_22935, AWL63_24070; NAD(P)H dehydrogenase (quinone): AWL63_12220.
- Links 2-Polyprenyl-3-methyl-6-methoxy-1,4-benzoquinone and 2-Polyprenyl-3-methyl-5-hydroxy-6-methoxy-1,4-benzoquinone. 2-Polyprenyl-3-methyl-6-methoxy-1,4-benzoquinone + Reduced acceptor + Oxygen <=> 2-Polyprenyl-3-methyl-5-hydroxy-6-methoxy-1,4-benzoquinone + Acceptor + H2O (R08775, EC 1.14.13.-). Catalysed by 3-demethoxyubiquinol 3-hydroxylase: AWL63_02520.
- Menaquinone => Menaquinol. Menaquinone + H+ + NADH <=> Menaquinol + NAD+ (R02964, EC 1.6.5.2). Catalysed by NAD(P)H dehydrogenase (quinone): AWL63_03350, AWL63_03395, AWL63_22880, AWL63_22935, AWL63_24070; NAD(P)H dehydrogenase (quinone): AWL63_12220.
- 3-(4-Hydroxyphenyl)pyruvate => Homogentisate. 3-(4-Hydroxyphenyl)pyruvate + Oxygen <=> Homogentisate + CO2 (R02521, EC 1.13.11.27). Catalysed by 4-hydroxyphenylpyruvate dioxygenase: AWL63_11395.
- 2-Polyprenyl-6-methoxyphenol + Oxygen <=> 2-Polyprenyl-6-methoxy-1,4-benzoquinone + H2O (R08773, EC 1.14.13.-). Catalysed by 2-octaprenyl-6-methoxyphenol hydroxylase: AWL63_05295.
- 2-Polyprenyl-6-methoxy-1,4-benzoquinone + S-Adenosyl-L-methionine <=> 2-Polyprenyl-3-methyl-6-methoxy-1,4-benzoquinone + S-Adenosyl-L-homocysteine (R08774). Catalysed by demethylmenaquinone methyltransferase / 2-methoxy-6-polyprenyl-1,4-benzoquinol methylase: ubiE.

Compounds on the reference map, across all species:
L-Tyrosine; 4-Hydroxybenzoate; p-Coumaroyl-CoA; Chorismate; Geranyl diphosphate; Geranylgeranyl diphosphate; Ubiquinol; Ubiquinone; trans-Cinnamate; Homogentisate; 4-Coumarate; Menaquinone; Isochorismate; 3-(4-Hydroxyphenyl)pyruvate; Phylloquinone; alpha-Tocopherol; gamma-Tocopherol; 2-Succinylbenzoate; 4-Hydroxybenzoyl-CoA; 2-Succinylbenzoyl-CoA; Phylloquinol; 1,4-Dihydroxy-2-naphthoate; (R)-3-(4-Hydroxyphenyl)lactate; 4-(beta-D-Glucosyloxy)benzoate; all-trans-Nonaprenyl diphosphate; Phytyl diphosphate; 2-Polyprenylphenol; (1R,6R)-6-Hydroxy-2-succinylcyclohexa-2,4-diene-1-carboxylate; Menaquinol; all-trans-Polyprenyl diphosphate; 4-Hydroxy-3-polyprenylbenzoate; Vitamin K1 epoxide; Spirodilactone; Geranylhydroquinone; 2-Phytyl-1,4-naphthoquinone; delta-Tocopherol; beta-Tocopherol; alpha-Tocotrienol; beta-Tocotrienol; gamma-Tocotrienol; delta-Tocotrienol; 1,4-Dihydroxy-2-naphthoyl-CoA; 2-Methyl-6-phytylquinol; 2,3-Dimethyl-5-phytylquinol; 2-Succinyl-5-enolpyruvyl-6-hydroxy-3-cyclohexene-1-carboxylate; Plastoquinol-9; Futalosine; Dehypoxanthine futalosine; Cyclic dehypoxanthine futalosine; 1,4-Dihydroxy-6-naphthoate; Shikonin; 2-Polyprenyl-6-hydroxyphenol; 2-Polyprenyl-6-methoxyphenol; 3,4-Dihydroxy-5-polyprenylbenzoate; 3-Methoxy-4-hydroxy-5-polyprenylbenzoate; 2-Polyprenyl-3-methyl-6-methoxy-1,4-benzoquinone; 2-Polyprenyl-3-methyl-5-hydroxy-6-methoxy-1,4-benzoquinone; 2-Methyl-6-solanyl-1,4-benzoquinol; Geranyl-hydroxybenzoate; 3''-Hydroxy-geranylhydroquinone; Deoxyshikonin; Dihydroechinofuran; Dihydroshikonofuran; Demethylmenaquinol; 2-Methoxy-6-all-trans-polyprenyl-1,4-benzoquinol; 5-Methoxy-2-methyl-3-(all-trans-polyprenyl)benzene-1,4-diol; 2,3-Epoxymenaquinone; 6-Geranylgeranyl-2-methylbenzene-1,4-diol; 6-Geranylgeranyl-2,3-dimethylbenzene-1,4-diol; 3-[(1-Carboxyvinyl)oxy]benzoate; 6-Amino-6-deoxyfutalosine; Demethylphylloquinol; 3-Demethylubiquinol; 2-Carboxy-1,4-naphthoquinone

Related pathways:
- Oxidative phosphorylation; Phenylalanine, tyrosine and tryptophan biosynthesis; Terpenoid backbone biosynthesis
